L-methionine biosynthesis via salvage pathway in Methylovorus glucosotrophus SIP3-4

Class: Amino-acid biosynthesis. Proteins placed by automatic annotation (unreviewed entries).

Sub-pathway: L-methionine from S-methyl-5-thio-alpha-D-ribose 1-phosphate
Step 1 of 6: S-methyl-5-thioribose-1-phosphate isomerase (EC 5.3.1.23). Genes: mtnA (Msip34_0854, C6XC27)
  5-(methylsulfanyl)-alpha-D-ribose 1-phosphate = 5-(methylsulfanyl)-D-ribulose 1-phosphate [RHEA:19989]
  5-deoxy-alpha-D-ribose 1-phosphate = 5-deoxy-D-ribulose 1-phosphate [RHEA:61296]
